Proteoglycans in cancer - Mus caroli (Ryukyu mouse)
KEGG pathway mcal05205
Organism: Mus caroli (Ryukyu mouse) (Eukaryotes > Animals > Mammals > Rodents)
Derived from the reference map by orthology, which does not show that the pathway is active here.
Class: Human Diseases > Cancer: overview

[Interactions and regulation (reference wiring, genes placed by orthology)]
- Hpse/Hpse2 changes state to Sdc1.
- Sdc1 indirectly activates Mapk3/Mapk1 by phosphorylation.
- Mapk3/Mapk1 indirectly induces expression of Mmp9, Plau and Plaur.
- Mmp9 inhibits Sdc1.
- Erbb2 activates Grb2.
- Erbb2 binds Cd44.
- Cd44 activates Vav3/Vav2/Vav1.
- Cd44 binds Hyaluronic acid.
- Vav3/Vav2/Vav1 activates Rac1.
- Grb2 indirectly activates Hras group (Hras, Kras, Nras, Rras, Rras2, Mras).
- Hras group activates Braf/Raf1/Araf.
- Braf/Raf1/Araf activates Map2k1/Map2k2 by phosphorylation.
- Map2k1/Map2k2 activates Mapk3/Mapk1 by phosphorylation.
- Src activates Cttn/Hcls1 by phosphorylation.
- Col1a2/Col1a1 activates Itga2/Itgb1.
- Vtn activates Itgav/Itgb3.
- Vtn binds Heparan sulfate.
- Heparan sulfate binds Itga2/Itgb1.
- Sdc1 activates Itgav/Itgb3.
- Cd44 binds Cdc42 and Iqgap1.
- Iqgap1 activates Mapk3/Mapk1.
- Mapk3/Mapk1 phosphorylates Elk1 and Esr1.
- Esr1 induces expression of Ccnd1.
- Elk1 induces expression of Ccnd1.
- Cdc42 activates Pak1.
- Pak1 binds Flna and Tiam1.
- Tiam1 activates Rac1.
- Rac1 acts indirectly on Pak1.
- The complex of Cdc42 + Iqgap1 binds Actb/Actg1.
- Fn1 binds Heparan sulfate.
- Fn1 activates Itgav/Itgb5.
- Binding domain for HGF in heparin/heparan sulfate binds Hgf.
- Hgf activates Met.
- Met activates Gab1 and Grb2.
- Braf/Raf1/Araf indirectly activates Mapk3/Mapk1 by phosphorylation.
- Gab1 activates Pik3ca group (Pik3ca, Pik3cd, Pik3cb, Pik3r3, Pik3r2, Pik3r1).
- Pik3ca group indirectly activates Akt3/Akt2/Akt1 by phosphorylation.
- Cd44 activates Tiam1, Arhgef1 and Arhgef12.
- Arhgef12 activates Rhoa/110292411 [RHOA].
- Rhoa/110292411 [RHOA] activates Plce1.
- Plce1 acts indirectly on Itpr1/Itpr2/Itpr3.
- Itpr1/Itpr2/Itpr3 indirectly activates Camk2a group (Camk2a, Camk2d, Camk2b, Camk2g).
- Camk2a group phosphorylates Flna.
- Arhgef1 binds Rhoa/110292411 [RHOA].
- Rhoa/110292411 [RHOA] binds Rock1/Rock2.
- Rock1/Rock2 acts indirectly on Ank1/Ank2/Ank3.
- Rock1/Rock2 activates Gab1, Slc9a1 and Ppp1ca group (Ppp1ca, Ppp1cb, Ppp1cc, Ppp1r12a, Ppp1r12b, Ppp1r12c, 110288037 [PPP1C]) by phosphorylation.
- Ank1/Ank2/Ank3 binds Tiam1.
- Fn1 activates Itga5/Itgb1 and Sdc2.
- Sdc2 activates Ezr, Rdx and Msn.
- Ezr activates Actb/Actg1.
- Msn activates Actb/Actg1.
- Rdx activates Actb/Actg1.
- Sdc1 activates Wnt1.
- Wnt1 activates Fzd2 group (Fzd2, Fzd3, Fzd4, Fzd8, Fzd5, Fzd6, Fzd1, Fzd7, Fzd10, Fzd9).
- Fzd2 group indirectly activates Ctnnb1.
- Cd44 binds Ank1/Ank2/Ank3.
- Ank1/Ank2/Ank3 activates Itpr1/Itpr2/Itpr3.
- Cd44 binds 110306269 [NANOG] and Twist2/Twist1.
- 110306269 [NANOG] binds the complex of Ddx5/110304788 [DDX5] + Drosha and Stat3.
- Fn1 binds Binding domain for FGF2 in heparin/heparan sulfate.
- Fn1 activates Sdc4.
- Binding domain for FGF2 in heparin/heparan sulfate binds Fgf2.
- Fgf2 activates Fgfr1.
- Fgfr1 activates Frs2 and Plcg1/Plcg2.
- Plcg1/Plcg2 indirectly activates Prkca/Prkcb/Prkcg.
- Frs2 indirectly activates the complex of Grb2 + Ptpn11.
- The complex of Grb2 + Ptpn11 activates Sos2/Sos1.
- Sos2/Sos1 activates Hras group.
- Hras group indirectly activates Mapk3/Mapk1 by phosphorylation.
- Itga5/Itgb1 activates Src.
- Src activates Ptk2.
- Sdc4 activates Prkca, Nudt16l1, Pxn and Ptk2.
- The complex of Egfr + Cav1/Cav2/Cav3 acts indirectly on Cd63.
- Binding domain for FGF2 in heparin/heparan sulfate binds Hbegf.
- Fgfr1 indirectly activates Mapk3/Mapk1 by phosphorylation.
- Hbegf activates Egfr.
- Egfr indirectly activates Mapk3/Mapk1 by phosphorylation.
- Gpc1 activates Hbegf and Fgf2.
- Dcn binds Igf1, Egfr, the complex of Tlr2 + Tlr4, Erbb2/Erbb3/Erbb4 and Met.
- Dcn inhibits Tgfb1.
- Igf1 binds Igf1r.
- Igf1r activates Pik3ca group by phosphorylation.
- Pik3ca group indirectly activates Pdpk1.
- Akt3/Akt2/Akt1 indirectly activates Mtor.
- Mtor activates Rps6kb2/Rps6kb1 by phosphorylation.
- Rps6kb2/Rps6kb1 activates the complex of Eif4b + Rps6.
- Pdpk1 indirectly activates Rps6kb2/Rps6kb1.
- Egfr indirectly activates Casp3 and Mapk3/Mapk1.
- Mapk3/Mapk1 indirectly induces expression of Cdkn1a.
- Erbb2/Erbb3/Erbb4 indirectly inhibits Ctnnb1, Myc and Hif1a.
- Myc induces expression of Tfap4.
- Tfap4 inhibits Cdkn1a.
- Ctnnb1 induces expression of Vegfa.
- Hif1a induces expression of Vegfa.
- The complex of Tlr2 + Tlr4 indirectly induces expression of Pdcd4, Tnf and Il12b.
- Met binds Cbl.
- Cbl indirectly inhibits Myc, Ctnnb1 and Hif1a.
- Cbl indirectly induces expression of Timp3 and Thbs1.
- Thbs1 inhibits Mmp2 and Mmp9.
- Mmp2 inhibits Vegfa.
- Vegfa inhibits Kdr.
- Mmp9 inhibits Vegfa.
- Timp3 inhibits Mmp2 and Mmp9.
- Heparan sulfate binds Wnt1 group (Wnt1, Wnt2b, Wnt2, Wnt3, Wnt3a, Wnt4, Wnt5b, Wnt5a, Wnt6, Wnt7a, Wnt7b, Wnt8a, Wnt8b, Wnt9b, Wnt9a, Wnt10a, Wnt10b, Wnt11, Wnt16).
- Wnt1 group activates Fzd2 group.
- Gpc3 activates Igf2 and Wnt1 group.
- Igf2 activates Igf1r.
- Igf1r indirectly activates Mapk3/Mapk1 by phosphorylation.
- Shh/Ihh binds Heparan sulfate.
- Shh/Ihh activates Gpc3.
- Shh/Ihh dissociates from Ptch1.
- Ptch1 binds Smo.
- Lum activates Faslg.
- Lum inhibits Mdm2 and Tgfb2.
- Faslg activates Fas.
- Tgfb2 indirectly activates Smad2 by phosphorylation.
- Mdm2 inhibits Tp53.
- Hspg2 activates Itga2/Itgb1 and Vegfa.
- Hspg2 changes state to Hspg2.
- Itga2/Itgb1 activates Ptpn6 and Prkacb/Prkaca.
- Ptpn6 inhibits Kdr by dephosphorylation.
- Prkacb/Prkaca activates Ptk2 by phosphorylation.
- Ptk2 activates Mapk12 group (Mapk12, Mapk11, Mapk14, Mapk13).
- Mapk12 group activates Hspb2 by phosphorylation.
- Vegfa activates Kdr.
- Heparan sulfate binds Vegfa.

[Genes]
- Wnt2b (110291476): protein Wnt-2b [K00182]
- Wnt2 (110296313): protein Wnt-2 [K00182]
- Wnt3 (110304911): proto-oncogene Wnt-3 [K00312]
- Wnt3a (110305853): protein Wnt-3a [K00312]
- Wnt4 (110293218): protein Wnt-4 isoform X1 [K00408]
- Wnt5b (110295760): protein Wnt-5b [K00444]
- Wnt5a (110309360): protein Wnt-5a isoform X1 [K00444]
- Wnt6 (110299810): protein Wnt-6 [K00445]
- Wnt7a (110296669): protein Wnt-7a isoform X1 [K00572]
- Wnt7b (110310689): protein Wnt-7b isoform X1 [K00572]
- Wnt8a (110285093): protein Wnt-8a [K00714]
- Wnt8b (110285759): protein Wnt-8b [K00714]
- Pik3ca (110290798): phosphatidylinositol 4,5-bisphosphate 3-kinase catalytic subunit alpha isoform [K00922; EC 2.7.1.153]
- Pik3cd (110292183): phosphatidylinositol 4,5-bisphosphate 3-kinase catalytic subunit delta isoform isoform X1 [K00922; EC 2.7.1.153]
- Pik3cb (110301355): phosphatidylinositol 4,5-bisphosphate 3-kinase catalytic subunit beta isoform [K00922; EC 2.7.1.153]
- Wnt9b (110305968): protein Wnt-9b [K01064]
- Wnt9a (110306039): protein Wnt-9a [K01064]
- Plcg1 (110290454): 1-phosphatidylinositol 4,5-bisphosphate phosphodiesterase gamma-1 [K01116; EC 3.1.4.11]
- Plau (110309656): urokinase-type plasminogen activator [K01348; EC 3.4.21.73]
- Wnt10a (110300434): protein Wnt-10a [K01357]
- Wnt10b (110310912): protein Wnt-10b isoform X1 [K01357]
- 110307683: cathepsin R [K01365; EC 3.4.22.15]
- 110307684: cathepsin 7-like [K01365; EC 3.4.22.15]
- Ctsv (110307838): cathepsin L2 [K01365; EC 3.4.22.15]
- 110308067: cathepsin J isoform X1 [K01365; EC 3.4.22.15]
- 110308230: cathepsin M-like [K01365; EC 3.4.22.15]
- 110308246: cathepsin M-like [K01365; EC 3.4.22.15]
- 110308303: cathepsin 7 [K01365; EC 3.4.22.15]
- Wnt11 (110298907): protein Wnt-11 isoform X1 [K01384]
- Mmp2 (110299708): 72 kDa type IV collagenase [K01398; EC 3.4.24.24]
- Mmp9 (110290048): matrix metalloproteinase-9 isoform X1 [K01403; EC 3.4.24.35]
- Wnt16 (110296883): protein Wnt-16 [K01558]
- Ctnnb1 (110301052): catenin beta-1 [K02105]
- Casp3 (110299851): caspase-3 [K02187; EC 3.4.22.56]
- Fzd2 (110305336): frizzled-2 [K02235]
- Fzd3 (110309352): frizzled-3 [K02329]
- Fzd4 (110298417): frizzled-4 [K02354]
- Fzd8 (110284745): frizzled-8 [K02375]
- Fzd5 (110294401): frizzled-5 [K02375]
- Fzd6 (110310580): frizzled-6 [K02376]
- Fzd1 (110294363): frizzled-1 [K02432]
- Fzd7 (110301431): frizzled-7 [K02432]
- Pik3r3 (110292624): phosphatidylinositol 3-kinase regulatory subunit gamma [K02649]
- Pik3r2 (110299855): phosphatidylinositol 3-kinase regulatory subunit beta isoform X1 [K02649]
- Pik3r1 (110308009): phosphatidylinositol 3-kinase regulatory subunit alpha isoform X1 [K02649]
- Prkca (110304357): protein kinase C alpha type [K02677; EC 2.7.11.13]
- Hras (110297313): GTPase HRas isoform X2 [K02833]
- Fzd10 (110295197): frizzled-10 [K02842]
- Fzd9 (110295350): frizzled-9 [K02842]
- Rps6 (110292653): 40S ribosomal protein S6 [K02991]
- Sos2 (110306968): son of sevenless homolog 2 isoform X1 [K03099]
- Sos1 (110312423): son of sevenless homolog 1 [K03099]
- Tnf (110284110): tumor necrosis factor [K03156]
- Wnt1 (110310964): proto-oncogene Wnt-1 [K03209]
- Eif4b (110309992): eukaryotic translation initiation factor 4B [K03258]
- Drosha (110310209): ribonuclease 3 isoform X1 [K03685; EC 3.1.26.3]
- Plaur (110298984): urokinase plasminogen activator surface receptor [K03985]
- Prkacb (110290795): cAMP-dependent protein kinase catalytic subunit beta isoform X2 [K04345; EC 2.7.11.11]
- Prkaca (110300173): cAMP-dependent protein kinase catalytic subunit alpha isoform X1 [K04345; EC 2.7.11.11]
- Egfr (110304228): epidermal growth factor receptor isoform X1 [K04361; EC 2.7.10.1]
- Fgfr1 (110299550): fibroblast growth factor receptor 1 isoform X2 [K04362; EC 2.7.10.1]
- Grb2 (110304772): growth factor receptor-bound protein 2 isoform X1 [K04364]
- Braf (110295945): serine/threonine-protein kinase B-raf isoform X5 [K04365; EC 2.7.11.1]
- Raf1 (110296919): RAF proto-oncogene serine/threonine-protein kinase isoform X1 [K04366; EC 2.7.11.1]
- Map2k1 (110301502): dual specificity mitogen-activated protein kinase kinase 1 [K04368; EC 2.7.12.2]
- Map2k2 (110303196): dual specificity mitogen-activated protein kinase kinase 2 isoform X1 [K04369; EC 2.7.12.2]
- Mapk3 (110297836): mitogen-activated protein kinase 3 [K04371; EC 2.7.11.24]
- Mapk1 (110311382): mitogen-activated protein kinase 1 [K04371; EC 2.7.11.24]
- Elk1 (110286681): ETS domain-containing protein Elk-1 [K04375]
- Myc (110310583): myc proto-oncogene protein [K04377]
- Faslg (110300709): tumor necrosis factor ligand superfamily member 6 isoform X1 [K04389]
- Fas (110285655): tumor necrosis factor receptor superfamily member 6 isoform X1 [K04390]
- Rac1 (110293965): ras-related C3 botulinum toxin substrate 1 [K04392]
- Cdc42 (110292517): cell division control protein 42 homolog isoform X1 [K04393]
- Pak1 (110298300): serine/threonine-protein kinase PAK 1 [K04409; EC 2.7.11.1]
- Flna (110287345): filamin-A isoform X1 [K04437]
- Mapk12 (110310902): mitogen-activated protein kinase 12 [K04441; EC 2.7.11.24]
- Mapk11 (110310903): mitogen-activated protein kinase 11 isoform X2 [K04441; EC 2.7.11.24]
- Mapk14 (110312437): mitogen-activated protein kinase 14 isoform X1 [K04441; EC 2.7.11.24]
- Mapk13 (110312562): mitogen-activated protein kinase 13 [K04441; EC 2.7.11.24]
- Tp53 (110305297): cellular tumor antigen p53 isoform X1 [K04451]
- Akt3 (110294471): RAC-gamma serine/threonine-protein kinase isoform X1 [K04456; EC 2.7.11.1]
- Akt2 (110297609): RAC-beta serine/threonine-protein kinase [K04456; EC 2.7.11.1]
- Akt1 (110307022): RAC-alpha serine/threonine-protein kinase isoform X1 [K04456; EC 2.7.11.1]
- Smad2 (110284497): mothers against decapentaplegic homolog 2 isoform X1 [K04500]
- Ccnd1 (110298189): G1/S-specific cyclin-D1 isoform X1 [K04503]
- 110292411: transforming protein RhoA [K04513]
- Rhoa (110302438): transforming protein RhoA [K04513]
- Rock1 (110284478): rho-associated protein kinase 1 isoform X1 [K04514; EC 2.7.11.39]
- Camk2a (110284502): calcium/calmodulin-dependent protein kinase type II subunit alpha isoform X1 [K04515; EC 2.7.11.17]
- Camk2d (110290827): calcium/calmodulin-dependent protein kinase type II subunit delta isoform X3 [K04515; EC 2.7.11.17]
- Camk2b (110305925): calcium/calmodulin-dependent protein kinase type II subunit beta isoform X5 [K04515; EC 2.7.11.17]
- Camk2g (110309790): calcium/calmodulin-dependent protein kinase type II subunit gamma isoform X5 [K04515; EC 2.7.11.17]
- Dcn (110303084): decorin [K04660]
- Rps6kb2 (110285417): ribosomal protein S6 kinase beta-2 isoform X1 [K04688; EC 2.7.11.1]
- Rps6kb1 (110304919): ribosomal protein S6 kinase beta-1 isoform X1 [K04688; EC 2.7.11.1]
- Stat3 (110306201): signal transducer and activator of transcription 3 isoform X1 [K04692]
- Cbl (110301174): E3 ubiquitin-protein ligase CBL isoform X1 [K04707; EC 2.3.2.27]
- Itpr1 (110296867): inositol 1,4,5-trisphosphate receptor type 1 isoform X1 [K04958]
- Itpr2 (110295833): inositol 1,4,5-trisphosphate receptor type 2 [K04959]
- Itpr3 (110312193): inositol 1,4,5-trisphosphate receptor type 3 [K04960]
- Erbb2 (110304771): receptor tyrosine-protein kinase erbB-2 [K05083; EC 2.7.10.1]
- Erbb3 (110302668): receptor tyrosine-protein kinase erbB-3 isoform X1 [K05084; EC 2.7.10.1]
- Erbb4 (110312376): receptor tyrosine-protein kinase erbB-4 isoform X1 [K05085; EC 2.7.10.1]
- Igf1r (110297825): insulin-like growth factor 1 receptor isoform X2 [K05087; EC 2.7.10.1]
- Kdr (110294607): vascular endothelial growth factor receptor 2 [K05098; EC 2.7.10.1]
- Met (110295947): hepatocyte growth factor receptor isoform X2 [K05099; EC 2.7.10.1]
- Il12b (110304465): interleukin-12 subunit beta [K05425]
- Vegfa (110284402): vascular endothelial growth factor A isoform X1 [K05448]
- Igf1 (110304009): insulin-like growth factor I isoform X1 [K05459]
- Hgf (110294216): hepatocyte growth factor isoform X1 [K05460]
- Actb (110295381): actin, cytoplasmic 1 [K05692]
- Actg1 (110304283): actin, cytoplasmic 2 [K05692]
- Ptpn6 (110295792): tyrosine-protein phosphatase non-receptor type 6 [K05697; EC 3.1.3.48]
- Src (110310031): proto-oncogene tyrosine-protein kinase Src isoform X1 [K05704; EC 2.7.10.2]
- Fn1 (110283623): fibronectin isoform X1 [K05717]
- Itgb1 (110299930): integrin beta-1 isoform X2 [K05719]
- Ptk2 (110310271): focal adhesion kinase 1 isoform X6 [K05725; EC 2.7.10.2]
- Vav3 (110290661): guanine nucleotide exchange factor VAV3 isoform X1 [K05730]
- Vav2 (110310431): guanine nucleotide exchange factor VAV2 isoform X2 [K05730]
- Vav1 (110312346): proto-oncogene vav isoform X1 [K05730]
- Tiam1 (110311394): T-lymphoma invasion and metastasis-inducing protein 1 isoform X1 [K05731]
- Slc9a1 (110292287): sodium/hydrogen exchanger 1 isoform X1 [K05742]
- Pxn (110293855): paxillin isoform X1 [K05760]
- Rdx (110300986): radixin isoform X1 [K05762]
- Msn (110286791): moesin [K05763]
- Plcg2 (110300336): 1-phosphatidylinositol 4,5-bisphosphate phosphodiesterase gamma-2 isoform X1 [K05859; EC 3.1.4.11]
- Plce1 (110285551): 1-phosphatidylinositol 4,5-bisphosphate phosphodiesterase epsilon-1 isoform X5 [K05860; EC 3.1.4.11]
- Cttn (110297817): src substrate cortactin isoform X1 [K06106]
- Hcls1 (110311663): hematopoietic lineage cell-specific protein [K06106]
- Ptch1 (110307775): protein patched homolog 1 isoform X1 [K06225]
- Smo (110296420): smoothened homolog [K06226]
- Col1a2 (110296014): collagen alpha-2(I) chain [K06236]
- Col1a1 (110304196): collagen alpha-1(I) chain [K06236]
- Vtn (110305821): vitronectin [K06251]
- Hspg2 (110292307): basement membrane-specific heparan sulfate proteoglycan core protein [K06255]
- Cd44 (110310487): CD44 antigen isoform X2 [K06256]
- Sdc1 (110307152): syndecan-1 isoform X1 [K06257]
- Ppp1ca (110285541): serine/threonine-protein phosphatase PP1-alpha catalytic subunit [K06269; EC 3.1.3.16]
- 110288037: serine/threonine-protein phosphatase PP1-gamma catalytic subunit-like [K06269; EC 3.1.3.16]
- Ppp1cb (110294013): serine/threonine-protein phosphatase PP1-beta catalytic subunit [K06269; EC 3.1.3.16]
- Ppp1cc (110294931): serine/threonine-protein phosphatase PP1-gamma catalytic subunit [K06269; EC 3.1.3.16]
- Ppp1r12a (110302933): protein phosphatase 1 regulatory subunit 12A isoform X4 [K06270]
- Pdpk1 (110312395): 3-phosphoinositide-dependent protein kinase 1 isoform X1 [K06276; EC 2.7.11.1]
- Cav1 (110296656): caveolin-1 [K06278]
- Itga2 (110308074): integrin alpha-2 isoform X2 [K06481]
- Itga5 (110310456): integrin alpha-5 [K06484]
- Itgav (110311058): integrin alpha-V isoform X1 [K06487]
- Itgb3 (110305072): integrin beta-3 [K06493]
- Cd63 (110303311): CD63 antigen [K06497]
- Itgb5 (110311493): integrin beta-5 [K06588]
- Cdkn1a (110283679): cyclin-dependent kinase inhibitor 1 [K06625]
- Mdm2 (110303712): E3 ubiquitin-protein ligase Mdm2 [K06643; EC 2.3.2.27]
- Mtor (110292680): serine/threonine-protein kinase mTOR [K07203; EC 2.7.11.1]
- Ptpn11 (110294055): tyrosine-protein phosphatase non-receptor type 11 isoform X1 [K07293; EC 3.1.3.48]
- Arhgef12 (110301221): rho guanine nucleotide exchange factor 12 isoform X2 [K07532]
- Kras (110296194): GTPase KRas isoform X1 [K07827]
- Nras (110290873): GTPase NRas [K07828]
- Rras (110298333): ras-related protein R-Ras [K07829]
- Rras2 (110297889): ras-related protein R-Ras2 [K07830]
- Mras (110300983): ras-related protein M-Ras isoform X1 [K07831]
- Hpse (110294241): heparanase [K07964; EC 3.2.1.166]
- Hpse2 (110285549): heparanase 2 [K07965; EC 3.2.1.-]
- Ezr (110312486): ezrin [K08007]
- Gpc1 (110292526): glypican 1 [K08107]
- Gpc3 (110286572): glypican 3 [K08109]
- Lum (110303742): lumican [K08122]
- Hif1a (110306746): hypoxia-inducible factor 1-alpha isoform X5 [K08268]
- Hbegf (110285141): proheparin-binding EGF-like growth factor [K08523]
- Esr1 (110303039): estrogen receptor isoform X1 [K08550]
- Araf (110287540): serine/threonine-protein kinase A-Raf isoform X1 [K08845; EC 2.7.11.1]
- Twist2 (110301865): twist-related protein 2 [K09069]
- Twist1 (110307218): twist-related protein 1 [K09069]
- Tfap4 (110311601): transcription factor AP-4 isoform X1 [K09108]
- Ank2 (110291743): ankyrin-2 isoform X28 [K09255]
- Ank3 (110303345): ankyrin-3 isoform X14 [K09259]
- Hoxd10 (110308464): homeobox protein Hox-D10 [K09295]
- Hspb2 (110301095): heat shock protein beta-2 [K09543]
- Gab1 (110300068): GRB2-associated-binding protein 1 isoform X4 [K09593]
- Tlr2 (110291353): toll-like receptor 2 [K10159]
- Tlr4 (110293229): toll-like receptor 4 [K10160]
- 110306269: homeobox protein NANOG [K10164]
- Ank1 (110300160): ankyrin-1 [K10380]
- Shh (110294612): sonic hedgehog protein isoform X1 [K11988]
- Ihh (110299104): indian hedgehog protein [K11989]
- Ppp1r12b (110293509): protein phosphatase 1 regulatory subunit 12B isoform X4 [K12329]
- Arhgef1 (110297443): rho guanine nucleotide exchange factor 1 isoform X3 [K12330]
- Frs2 (110303989): fibroblast growth factor receptor substrate 2 [K12461]
- Ddx5 (110304573): LOW QUALITY PROTEIN: probable ATP-dependent RNA helicase DDX5 [K12823; EC 5.6.2.7]
- 110304788: probable ATP-dependent RNA helicase DDX5 [K12823; EC 5.6.2.7]
- Cav2 (110296653): caveolin-2 [K12958]
- Cav3 (110296907): caveolin-3 [K12959]
- Tgfb1 (110298438): transforming growth factor beta-1 proprotein [K13375]
- Tgfb2 (110292955): transforming growth factor beta-2 proprotein isoform X1 [K13376]
- Igf2 (110298427): insulin-like growth factor II isoform X1 [K13769]
- Sdc2 (110310847): syndecan-2 isoform X1 [K16336]
- Sdc4 (110312336): syndecan 4 [K16338]
- Iqgap1 (110299257): ras GTPase-activating-like protein IQGAP1 isoform X1 [K16848]
- Thbs1 (110310932): thrombospondin-1 isoform X2 [K16857]
- Pdcd4 (110285671): programmed cell death protein 4 [K16865]
- Timp3 (110302929): metalloproteinase inhibitor 3 [K16866]
- Nudt16l1 (110311467): NUDT16-like protein 1 [K16867]
- Rock2 (110306686): rho-associated protein kinase 2 isoform X2 [K17388; EC 2.7.11.39]
- Ppp1r12c (110297840): protein phosphatase 1 regulatory subunit 12C isoform X1 [K17457]
- Fgf2 (110291557): fibroblast growth factor 2 [K18497]
- Prkcb (110297826): protein kinase C beta type isoform X1 [K19662; EC 2.7.11.13]
- Prkcg (110297763): protein kinase C gamma type [K19663; EC 2.7.11.13]
